Urea degradation in Gordonia mangrovi

Class: Nitrogen metabolism. Proteins placed by automatic annotation (unreviewed entries).

Sub-pathway: CO(2) and NH(3) from urea (urease route)
Step 1 of 1: urease (EC 3.5.1.5). Genes: ureA (GIY30_22305, A0A6L7GVI3), ureC (GIY30_22315, A0A6L7GVS5), ureB (GIY30_22310, A0A6L7GZ35)
  urea + 2 H2O + H(+) = hydrogencarbonate + 2 NH4(+) [RHEA:20557]
